Lipopolysaccharide biosynthesis in unclassified Elusimicrobia (metagenomic species pangenome msp_1853)
Subsystem of Gut microbiome atlas model msp_1853, a genome-scale metabolic model of unclassified Elusimicrobia (metagenomic species pangenome msp_1853). It holds 16 reactions.
The model file names no subsystems; reactions are grouped by the subsystem or pathway that their identifiers have in BiGG, VMH, KEGG or MetaCyc, so a group may be only a fragment of its pathway.

1. 2-Dehydro-3-deoxy-D-octonate-8-phosphate (rxn02331), EC 2.5.1.55, 4.1.2.16
   H2O + Phosphoenolpyruvate + D-Arabinose5-phosphate → Phosphate + H+ + 3-Deoxy-D-manno-octulosonate8-phosphate  (cytosol)

2. 3-Deoxy-D-manno-octulosonate-8-phosphate 8-phosphohydrolase (rxn02404), EC 3.1.3.45
   H2O + 3-Deoxy-D-manno-octulosonate8-phosphate → Phosphate + H+ + KDO  (cytosol)

3. CTP:3-deoxy-D-manno-octulosonate cytidylyltransferase (rxn02405), EC 2.7.7.38
   CTP + KDO → PPi + CMP-KDO  (cytosol)

4. 3-deoxy-D-manno-octulosonic acid transferase (rxn03182), EC 2.-.-.-
   CMP-KDO + Lipid IV(A) ⇌ CMP + KDO-lipid IV(A)  (cytosol)

5. 3-deoxy-D-manno-octulosonic acid transferase (rxn03439), EC 2.-.-.-
   CMP-KDO + KDO-lipid IV(A) ⇌ CMP + kdo2-lipid iva  (cytosol)

6. Endotoxin Synthesis (lauroyl transferase) (rxn06865), EC 2.3.1.-
   kdo2-lipid iva + Dodecanoyl-ACP → Lauroyl-KDO2-lipid IV(A) + ACP  (cytosol)

7. sedoheptulose 7-phosphate isomerase (rxn03917), EC 5.-.-.-
   Sedoheptulose7-phosphate ⇌ D-Glycero-D-manno-heptose7-phosphate  (cytosol)

8. D-glycero-D-manno-heptose 7-phosphate kinase (rxn03918), EC 2.7.-.-, 2.7.1.-
   ATP + D-Glycero-D-manno-heptose7-phosphate → ADP + D-Glycero-D-manno-heptose1-7-bisphosphate  (cytosol)

9. D-glycero-D-manno-heptose 1,7-bisphosphate phosphatase (rxn03919), EC 3.1.-.-
   H2O + D-Glycero-D-manno-heptose1-7-bisphosphate → Phosphate + H+ + D-Glycero-D-manno-heptose1-phosphate  (cytosol)

10. D-glycero-D-manno-hepose 1-phosphate adenyltransferase (rxn03916), EC 2.7.-.-, 2.7.7.-
   ATP + D-Glycero-D-manno-heptose1-phosphate ⇌ PPi + ADP-D-glycero-D-manno-heptose  (cytosol)

11. ADP-D-glycero-D-manno-heptose 6-epimerase (rxn03511), EC 5.1.3.20
   ADP-D-glycero-D-manno-heptose ⇌ ADP-L-glycero-D-manno-heptose  (cytosol)

12. (R)-3-Hydroxytetradecanoly-[acyl-carrier-protein]:UDP-N-acetyl- (rxn06729), EC 2.3.1.129
   UDP-N-acetylglucosamine + HMA → UDP-3-O-(beta-hydroxymyristoyl)-N-acetylglucosamine + ACP  (cytosol)

13. UDP-3-O-acetylglucosamine deacetylase (rxn03146), EC 3.5.1.-
   H2O + UDP-3-O-(beta-hydroxymyristoyl)-N-acetylglucosamine → Acetate + UDP-3-O-(beta-hydroxymyristoyl)-D-glucosamine  (cytosol)

14. UDP-3-O-(3-hydroxymyristoyl)glucosamine acyltransferase (rxn06723), EC 2.3.1.-
   UDP-3-O-(beta-hydroxymyristoyl)-D-glucosamine + HMA → H+ + UDP-2,3-bis(3-hydroxytetradecanoyl)glucosamine + ACP  (cytosol)

15. UDP-2,3-bis(3-hydroxytetradecanoyl)-beta-D-glucosamine:2,3-bis-(3- (rxn03159), EC 2.4.1.182
   UDP-2,3-bis(3-hydroxytetradecanoyl)glucosamine + Lipid X ⇌ UDP + Lipid A disaccharide  (cytosol)

16. ATP:2,3,2',3'-tetrakis(3-hydroxytetradecanoyl)-D-glucosaminyl-beta- (rxn03181), EC 2.7.1.130
   ATP + Lipid A disaccharide → ADP + Lipid IV(A)  (cytosol)